Organism: Solanum lycopersicum
Source: MapMan bin assignment (MapMan store resource 539)

Genes assigned to this bin (1):
- TIG (trigger factor-like protein TIG, Chloroplastic)

MapMan bin: Protein modification > protein folding > nascent polypeptide chaperone (TF)
Identifier: 18.13.3
Parent bin: Protein modification > protein folding
